Glycine biosynthesis in Succinivibrio dextrinosolvens DSM 3072

Class: Amino-acid biosynthesis. Proteins placed by automatic annotation (unreviewed entries).

Sub-pathway: glycine from L-serine
Step 1 of 1: glycine hydroxymethyltransferase (EC 2.1.2.1). Genes: glyA (SAMN02745213_00874, A0A1T4V722)
  (6R)-5,10-methylene-5,6,7,8-tetrahydrofolate + glycine + H2O = (6S)-5,6,7,8-tetrahydrofolate + L-serine [RHEA:15481]
